# Virion - Lassa virus and SFTS virus - Scophthalmus maximus (turbot)
KEGG pathway smau03273
Organism: Scophthalmus maximus (turbot) (Eukaryotes > Animals > Fishes > other Teleostei)
Derived from the reference map by orthology, which does not show that the pathway is active here.
Class: Genetic Information Processing > Information processing in viruses

Genes:
- dag1 (118309054): dystroglycan 1 [K06265]
- 118316633: dystroglycan 1 [K06265]
- tfr1b (118291050): transferrin receptor 1b [K06503]
- tfr1a (118310982): transferrin receptor 1a [K06503]
- lamp1a (118301798): lysosome-associated membrane glycoprotein 1a [K06528]
- lamp2 (118319954): lysosome-associated membrane glycoprotein 2 isoform X1 [K06528]
- lamp1b (118320486): lysosome-associated membrane glycoprotein 1b [K06528]
- 118282719: neuropilin-2-like isoform X1 [K06819]
- nrp2a (118304513): neuropilin-2a isoform X1 [K06819]
- 118288546: myosin-9 isoform X1 [K10352]
- 118289024: myosin-10 isoform X1 [K10352]
- 118289067: myosin-11-like [K10352]
- myh9a (118311947): myosin-9a [K10352]
- 118312579: myosin-10-like isoform X1 [K10352]
- myh11a (118312739): myosin-11a isoform X1 [K10352]
- 118319124: protocadherin-1-like isoform X1 [K16498]
- 118319859: protocadherin-1-like [K16498]
